L-homocysteine biosynthesis in Perca fluviatilis

Class: Amino-acid biosynthesis. Proteins placed by automatic annotation (unreviewed entries).

Sub-pathway: L-homocysteine from S-adenosyl-L-homocysteine
Step 1 of 1: adenosylhomocysteinase (EC 3.13.2.1). Genes: PFLUV_G00096240 (A0A6A5EBR2), PFLUV_G00059510 (A0A6A5FA13), PFLUV_G00038560 (A0A6A5FEQ0), PFLUV_G00044180 (A0A6A5FHW0)
  S-adenosyl-L-homocysteine + H2O = L-homocysteine + adenosine [RHEA:21708]
